# Valine, leucine and isoleucine degradation - Candidatus Brevifilum fermentans
KEGG pathway abat00280
Organism: Candidatus Brevifilum fermentans (Prokaryotes > Bacteria > Chloroflexota > Brevifilum)
The steps and any description are KEGG's general ones. This genome's genes are matched to them by orthology.
Only part of this genome's gene assignments is listed here.
Class: Metabolism > Amino acid metabolism

## Propanoyl-CoA metabolism, propanoyl-CoA => succinyl-CoA (module M00741, partly present)
(1) Propanoyl-CoA => (S)-Methylmalonyl-CoA. Reaction R01859.
(2) (S)-Methylmalonyl-CoA <=> (R)-Methylmalonyl-CoA. (R)-Methylmalonyl-CoA <=> (S)-Methylmalonyl-CoA (R02765, EC 5.1.99.1). Catalysed by methylmalonyl-CoA/ethylmalonyl-CoA epimerase: CFX1CAM_1020.
(3) (R)-Methylmalonyl-CoA <=> Succinyl-CoA (R00833, EC 5.4.99.2). Catalysed by methylmalonyl-CoA mutase, N-terminal domain: CFX1CAM_1019; methylmalonyl-CoA mutase, C-terminal domain: G040G09 (CFX1CAM_1820).

## Further reactions
4-Methyl-2-oxopentanoate + Thiamin diphosphate => 3-Methyl-1-hydroxybutyl-ThPP. 4-Methyl-2-oxopentanoate + Thiamin diphosphate <=> 3-Methyl-1-hydroxybutyl-ThPP + CO2 (R07601, EC 1.2.4.4). Catalysed by 2-oxoisovalerate dehydrogenase E1 component subunit alpha: bfmBAA (CFX1CAM_0234); 2-oxoisovalerate dehydrogenase E1 component subunit beta: bfmBAB (CFX1CAM_0235).
3-Methyl-1-hydroxybutyl-ThPP + Enzyme N6-(lipoyl)lysine <=> [Dihydrolipoyllysine-residue (2-methylpropanoyl)transferase] S-(3-methylbutanoyl)dihydrolipoyllysine + Thiamin diphosphate (R07602, EC 1.2.4.4). Catalysed by 2-oxoisovalerate dehydrogenase E1 component subunit alpha: bfmBAA; 2-oxoisovalerate dehydrogenase E1 component subunit beta: bfmBAB.
[Dihydrolipoyllysine-residue (2-methylpropanoyl)transferase] S-(3-methylbutanoyl)dihydrolipoyllysine => 3-Methylbutanoyl-CoA + Enzyme N6-(dihydrolipoyl)lysine. 3-Methylbutanoyl-CoA + Enzyme N6-(dihydrolipoyl)lysine <=> CoA + [Dihydrolipoyllysine-residue (2-methylpropanoyl)transferase] S-(3-methylbutanoyl)dihydrolipoyllysine (R04097, EC 2.3.1.168). Catalysed by 2-oxoisovalerate dehydrogenase E2 component (dihydrolipoyl transacylase): CFX1CAM_0236.
Enzyme N6-(dihydrolipoyl)lysine => Enzyme N6-(lipoyl)lysine. Enzyme N6-(dihydrolipoyl)lysine + NAD+ <=> Enzyme N6-(lipoyl)lysine + NADH + H+ (R07618, EC 1.8.1.4). Catalysed by dihydrolipoyl dehydrogenase: lpd (CFX1CAM_0237).
3-Methyl-2-oxobutanoic acid + Thiamin diphosphate => 2-Methyl-1-hydroxypropyl-ThPP. 3-Methyl-2-oxobutanoic acid + Thiamin diphosphate <=> 2-Methyl-1-hydroxypropyl-ThPP + CO2 (R07599, EC 1.2.4.4). Catalysed by 2-oxoisovalerate dehydrogenase E1 component subunit alpha: bfmBAA; 2-oxoisovalerate dehydrogenase E1 component subunit beta: bfmBAB.
2-Methyl-1-hydroxypropyl-ThPP + Enzyme N6-(lipoyl)lysine <=> [Dihydrolipoyllysine-residue (2-methylpropanoyl)transferase] S-(2-methylpropanoyl)dihydrolipoyllysine + Thiamin diphosphate (R07600, EC 1.2.4.4). Catalysed by 2-oxoisovalerate dehydrogenase E1 component subunit alpha: bfmBAA; 2-oxoisovalerate dehydrogenase E1 component subunit beta: bfmBAB.
(S)-3-Methyl-2-oxopentanoic acid + Thiamin diphosphate => 2-Methyl-1-hydroxybutyl-ThPP. (S)-3-Methyl-2-oxopentanoic acid + Thiamin diphosphate <=> 2-Methyl-1-hydroxybutyl-ThPP + CO2 (R07603, EC 1.2.4.4). Catalysed by 2-oxoisovalerate dehydrogenase E1 component subunit alpha: bfmBAA; 2-oxoisovalerate dehydrogenase E1 component subunit beta: bfmBAB.
Enzyme N6-(lipoyl)lysine + 2-Methyl-1-hydroxybutyl-ThPP => [Dihydrolipoyllysine-residue (2-methylpropanoyl)transferase] S-(2-methylbutanoyl)dihydrolipoyllysine + Thiamin diphosphate. 2-Methyl-1-hydroxybutyl-ThPP + Enzyme N6-(lipoyl)lysine <=> [Dihydrolipoyllysine-residue (2-methylpropanoyl)transferase] S-(2-methylbutanoyl)dihydrolipoyllysine + Thiamin diphosphate (R07604, EC 1.2.4.4). Catalysed by 2-oxoisovalerate dehydrogenase E1 component subunit alpha: bfmBAA; 2-oxoisovalerate dehydrogenase E1 component subunit beta: bfmBAB.
[Dihydrolipoyllysine-residue (2-methylpropanoyl)transferase] S-(2-methylbutanoyl)dihydrolipoyllysine => (S)-2-Methylbutanoyl-CoA + Enzyme N6-(dihydrolipoyl)lysine. (S)-2-Methylbutanoyl-CoA + Enzyme N6-(dihydrolipoyl)lysine <=> CoA + [Dihydrolipoyllysine-residue (2-methylpropanoyl)transferase] S-(2-methylbutanoyl)dihydrolipoyllysine (R03174, EC 2.3.1.168). Catalysed by 2-oxoisovalerate dehydrogenase E2 component (dihydrolipoyl transacylase): CFX1CAM_0236.
Acetyl-CoA <=> Acetoacetyl-CoA. 2 Acetyl-CoA <=> CoA + Acetoacetyl-CoA (R00238, EC 2.3.1.9). Catalysed by acetyl-CoA C-acetyltransferase: CFX1CAM_0208, CFX1CAM_1309, CFX1CAM_1391.
Acetyl-CoA + Acetoacetyl-CoA => (S)-3-Hydroxy-3-methylglutaryl-CoA. (S)-3-Hydroxy-3-methylglutaryl-CoA + CoA <=> Acetyl-CoA + H2O + Acetoacetyl-CoA (R01978, EC 2.3.3.10). Catalysed by hydroxymethylglutaryl-CoA synthase: CFX1CAM_0207.
[Dihydrolipoyllysine-residue (2-methylpropanoyl)transferase] S-(2-methylpropanoyl)dihydrolipoyllysine => 2-Methylpropanoyl-CoA + Enzyme N6-(dihydrolipoyl)lysine. 2-Methylpropanoyl-CoA + Enzyme N6-(dihydrolipoyl)lysine <=> CoA + [Dihydrolipoyllysine-residue (2-methylpropanoyl)transferase] S-(2-methylpropanoyl)dihydrolipoyllysine (R02662, EC 2.3.1.168). Catalysed by 2-oxoisovalerate dehydrogenase E2 component (dihydrolipoyl transacylase): CFX1CAM_0236.
2-Methyl-3-oxopropanoate => Propanoyl-CoA. 2-Methyl-3-oxopropanoate + CoA + NAD+ <=> Propanoyl-CoA + CO2 + NADH + H+ (R00922, EC 1.2.1.27). Catalysed by malonate-semialdehyde dehydrogenase (acetylating) / methylmalonate-semialdehyde dehydrogenase: iolA (CFX1CAM_1139).
L-3-Aminoisobutanoate <=> (S)-Methylmalonate semialdehyde. L-3-Aminoisobutanoate + 2-Oxoglutarate <=> (S)-Methylmalonate semialdehyde + L-Glutamate (R04188, EC 2.6.1.22). Catalysed by 4-aminobutyrate aminotransferase / (S)-3-amino-2-methylpropionate transaminase / 5-aminovalerate transaminase: argD (CFX1CAM_0104).
